Organism: Bifidobacterium myosotis. Proteins placed by automatic annotation (unreviewed entries).

Other members. Genes: pup (BMYO_0773, A0A261FN99)

Pathway: proteasomal Pup-dependent pathway (protein degradation) in Bifidobacterium myosotis.
